Riboflavin/FAD biosynthesis in Dickeya dadantii 3937

Genome GCF_000147055.1 (Gammaproteobacteria); 7 of 12 orthologous groups present.

- ribA, GTP cyclohydrolase II (COG0807; EC 3.5.4.25): DDA3937_RS12545 (WP_013318314.1, 197 aa), DDA3937_RS21535 (WP_013320150.1, 208 aa)
- RibD1, Diaminohydroxyphosphoribosylaminopyrimidine deaminase (COG0117; EC 3.5.4.26): DDA3937_RS05505 (WP_013316827.1, 370 aa)
- RibD2, 5-amino-6-(5-phosphoribosylamino)uracil reductase (COG1985; EC 1.1.1.193): DDA3937_RS05505 (WP_013316827.1, 370 aa)
- RibB, 3,4-dihydroxy-2-butanone 4-phosphate synthase (COG0108; EC 4.1.99.12): DDA3937_RS04515 (WP_013316626.1, 217 aa)
- RibE, 6,7-dimethyl-8-ribityllumazine synthase (COG0054; EC 2.5.1.78): DDA3937_RS05510 (WP_013316828.1, 157 aa)
- RibC, Riboflavin synthase (COG0307; EC 2.5.1.9): DDA3937_RS12630 (WP_013318334.1, 216 aa)
- RibF1, FAD synthase (COG0196; EC 2.7.7.2): DDA3937_RS18345 (WP_013319528.1, 313 aa)
Not found in this genome: gch3 (COG2429), ArfB (COG1402), RibCA (COG1731), RifK (COG1339), RibL (COG0615)
